Central Metabolism in Corynebacterium crudilactis JZ16
Subsystem of EMBL GEMs Corynebacterium crudilactis JZ16, a genome-scale metabolic model of Corynebacterium crudilactis JZ16. It holds 4 reactions and 10 genes.
The model file names no subsystems; reactions are grouped by the subsystem or pathway that their identifiers have in BiGG, VMH, KEGG or MetaCyc, so a group may be only a fragment of its pathway.

reaction | equation | compartment | EC | gene rule | PMID
Glycerol-3-phosphate dehydrogenase (FAD) | FAD + Glycerol 3-phosphate -> Dihydroxyacetone phosphate + FADH2 | cytosol | 1.1.99.5 | WP_066565939.1 | -
Inositol 2-dehydrogenase | Myo-Inositol + NAD+ -> H+ + NADH + 2-Inosose | cytosol | 1.1.1.18 | WP_066563543.1 or WP_066567979.1 | -
3-oxoacid CoA-transferase (Succinyl-CoA: acetoacetate) | Acetoacetate + Succinyl-CoA -> Acetoacetyl-CoA + Succinate | cytosol | 2.8.3.5 | WP_066565240.1 or (WP_066565239.1 and WP_066565240.1) or (WP_066567353.1 and WP_074025512.1) | -
Fumarate reductase / succinate dehydrogenase (irreversible) (periplasmic, membrane potential dissipating) | Menaquinone 8 [cytosol] + Succinate [cytosol] + 2 H+ [periplasm] -> Fumarate [cytosol] + 2 H+ [cytosol] + Menaquinol 8 [cytosol] | several | - | WP_066564113.1 and WP_066564122.1 and WP_066564130.1 | -

Genes: WP_066564113.1, WP_066564122.1, WP_066564130.1, WP_066565939.1, WP_066563543.1, WP_066567979.1, WP_066565240.1, WP_066565239.1, WP_066567353.1, WP_074025512.1